# Oxidative Phosphorylation (SMP0419726)

Organism: Ochrobactrum intermedium LMG 3301
Category: Metabolite Pathway / Metabolic
Propagated by homology from SMP0000936

## Summary
The process of oxidative phosphorylation involves multiple interactions of ubiquinone with succinic acid, resulting in a fumaric acid and ubiquinol. Ubiquinone interacts with succinic acid through a succinate:quinone oxidoreductase resulting in a fumaric acid an ubiquinol. This enzyme has various cofactors, ferroheme b, 2FE-2S, FAD, and 3Fe-4S iron-sulfur cluster. Then 2 ubiquinol interact with oxygen and 4 hydrogen ion through a cytochrome bd-I terminal oxidase resulting in a 4 hydrogen ion transferred into the periplasmic space, 2 water returned into the cytoplasm and 2 ubiquinone, which stay in the inner membrane. The ubiquinone interacts with succinic acid through a succinate:quinone oxidoreductase resulting in a fumaric acid an ubiquinol. Then 2 ubiquinol interacts with oxygen and 4 hydrogen ion through a cytochrome bd-II terminal oxidase resulting in a 4 hydrogen ion transferred into the periplasmic space, 2 water returned into the cytoplasm and 2 ubiquinone, which stay in the inner membrane. The ubiquinone interacts with succinic acid through a succinate:quinone oxidoreductase resulting in a fumaric acid an ubiquinol. The 2 ubiquinol interact with oxygen and 8 hydrogen ion through a cytochrome bo terminal oxidase resulting in a 8 hydrogen ion transferred into the periplasmic space, 2 water returned into the cytoplasm and 2 ubiquinone, which stays in the inner membrane. The ubiquinone then interacts with 5 hydrogen ion through a NADH dependent ubiquinone oxidoreductase I resulting in NAD, hydrogen ion released into the periplasmic space and an ubiquinol. The ubiquinol is then processed reacting with oxygen, and 4 hydrogen through a ion cytochrome bd-I terminal oxidase resulting in 4 hydrogen ions released into the periplasmic space, 2 water molecules into the cytoplasm and 2 ubiquinones. The ubiquinone then interacts with 5 hydrogen ion through a NADH dependent ubiquinone oxidoreductase I resulting in NAD, hydrogen ion released into the periplasmic space and an ubiquinol. The 2 ubiquinol interact with oxygen and 8 hydrogen ion through a cytochrome bo terminal oxidase resulting in a 8 hydrogen ion transferred into the periplasmic space, 2 water returned into the cytoplasm and 2 ubiquinone, which stays in the inner membrane.

## Compounds and other labels in the diagram
2Fe-2S; 3Fe-4S iron-sulfur cluster; 4Fe-4S; Copper; FAD; ferroheme b; Fumaric acid; Heme D; Heme O; NAD; NADH; Succinic acid; Ubiquinol-1; Ubiquinone-1